Organism: Amaranthus hypochondriacus
Source: AhypochondriacusCyc enzyme list, placed on PMN pathways by enzyme name (computationally predicted pathway/genome database)

Reaction steps:
1. UDP-α-D-glucose + sulfite + H+ => UDP-α-D-sulfoquinovopyranose + H2O (EC 3.13.1.1)
   enzyme: UDP-sulfoquinovose synthase, encoded by AH017159
2. UDP-α-D-sulfoquinovopyranose + a 1,2-diacyl-sn-glycerol => a 1,2-diacyl-3-(6-sulfo-α-D-quinovosyl)-sn-glycerol + UDP + H+ (EC 2.4.1)
   enzyme: sulfoquinovosyldiacylglycerol synthase, encoded by AH002992

Genes (2): AH017159, AH002992

Pathway name: sulfoquinovosyl diacylglycerol biosynthesis

Identifier: PWYQT-4427
Synonyms: SQDG biosynthesis
Pathway class: Fatty Acid and Lipid Biosynthesis
Evidence in the reference record: computational

Summary (from the reference record of this pathway):
Photosynthetic membranes, such as plant chloroplast membranes, need a certain amount of anionic lipids for their proper function. These anionic lipids can be either provided as phospholipids (i.e. phosphatidylglycerol) or sulfolipids (i.e. sulfoquinovosyldiacylglycerol or SQDG). SQDG is also classified as a glycolipid. However the characteristic structure of SQDG is the unique head group constituent sulfoquinovose, which is a derivative of glucose where 6-hydroxy is replaced by sulfonate. The synthesis of SQDG is not crucial under normal growth condition. It only becomes important when phosphate is limited[PMID 9465123]. Under such conditions, the increase of SQDG levels compensates the decrease of phospholipids and ensures a constant proportion of anionic lipids in chloroplast membranes [PMID 14675442].
